Predicted complex BHLHA15-BNC2-CACTIN-CHCHD2 and others
Organism: Homo sapiens
Complex Portal accession: CPX-11050

Components:
ZNF593 (Zinc finger protein 593, UniProt O00488)
SCAF4 (SR-related and CTD-associated factor 4, UniProt O95104)
HOXA9 (Homeobox protein Hox-A9, UniProt P31269)
RBM26 (RNA-binding protein 26, UniProt Q5T8P6)
RNF220 (E3 ubiquitin-protein ligase RNF220, UniProt Q5VTB9)
BNC2 (Zinc finger protein basonuclin-2, UniProt Q6ZN30)
BHLHA15 (Class A basic helix-loop-helix protein 15, UniProt Q7RTS1)
RBM23 (Probable RNA-binding protein 23, UniProt Q86U06)
CACTIN (Splicing factor Cactin, UniProt Q8WUQ7)
MBD6 (Methyl-CpG-binding domain protein 6, UniProt Q96DN6)
ZFP91 (E3 ubiquitin-protein ligase ZFP91, UniProt Q96JP5)
LSM14B (Protein LSM14 homolog B, UniProt Q9BX40)
YY1AP1 (YY1-associated protein 1, UniProt Q9H869)
SP140L (Nuclear body protein SP140-like protein, UniProt Q9H930)
GPATCH2L (G patch domain-containing protein 2-like, UniProt Q9NWQ4)
RBM27 (RNA-binding protein 27, UniProt Q9P2N5)
SS18L2 (SS18-like protein 2, UniProt Q9UHA2)
POLDIP2 (Polymerase delta-interacting protein 2, UniProt Q9Y2S7)
CHCHD2 (Coiled-coil-helix-coiled-coil-helix domain-containing protein 2, UniProt Q9Y6H1)

hu.MAP: huMAP3_08893.1
Evidence: machine learning method evidence used in automatic assertion (ECO:0008004)